Purine nucleoside salvage in Methanolobus tindarius DSM 2278

Class: Purine metabolism. Proteins placed by automatic annotation (unreviewed entries).

Member: S-methyl-5'-thioinosine phosphorylase (EC 2.4.2.44). Genes: MettiDRAFT_0018 (W9DNR9)
  S-methyl-5'-thioinosine + phosphate = 5-(methylsulfanyl)-alpha-D-ribose 1-phosphate + hypoxanthine [RHEA:30643]
